# Steroid biosynthesis - Pan paniscus (bonobo)
KEGG pathway pps00100
Organism: Pan paniscus (bonobo) (Eukaryotes > Animals > Mammals > Primates)
Genes are placed on KEGG's reference pathway by orthology. The organism may not use every step.
Class: Metabolism > Lipid metabolism

[Cholesterol biosynthesis, FPP => cholesterol (module M00101, complete in this genome)]
1. trans,trans-Farnesyl diphosphate => Presqualene diphosphate. 2 trans,trans-Farnesyl diphosphate <=> Diphosphate + Presqualene diphosphate (R00702, EC 2.5.1.21). Catalysed by farnesyl-diphosphate farnesyltransferase: FDFT1 (100987932).
2. Presqualene diphosphate => Squalene. Presqualene diphosphate + NADPH + H+ <=> Diphosphate + Squalene + NADP+ (R02872, EC 2.5.1.21). Catalysed by farnesyl-diphosphate farnesyltransferase: FDFT1.
3. Squalene => (S)-2,3-Epoxysqualene. Squalene + Oxygen + [Reduced NADPH---hemoprotein reductase] <=> (S)-2,3-Epoxysqualene + [Oxidized NADPH---hemoprotein reductase] + H2O (R02874, EC 1.14.14.17). Catalysed by squalene monooxygenase: SQLE (100976805).
4. (S)-2,3-Epoxysqualene <=> Lanosterol (R03199, EC 5.4.99.7). Catalysed by lanosterol synthase: LSS (100974593).
5. Lanosterol => 4,4-Dimethyl-5alpha-cholesta-8,14,24-trien-3beta-ol. Lanosterol + 3 [Reduced NADPH---hemoprotein reductase] + 3 Oxygen <=> 4,4-Dimethyl-5alpha-cholesta-8,14,24-trien-3beta-ol + Formate + 3 [Oxidized NADPH---hemoprotein reductase] + 4 H2O (R05640, EC 1.14.14.154). Catalysed by sterol 14alpha-demethylase: CYP51A1 (100985833).
6. 4,4-Dimethyl-5alpha-cholesta-8,14,24-trien-3beta-ol => 14-Demethyllanosterol. 14-Demethyllanosterol + NADP+ <=> 4,4-Dimethyl-5alpha-cholesta-8,14,24-trien-3beta-ol + NADPH + H+ (R05639, EC 1.3.1.70). Catalysed by Delta14-sterol reductase: TM7SF2 (100973026); Delta14-sterol reductase (lamin-B receptor): LBR (100994490).
7. 14-Demethyllanosterol => 4alpha-Methylzymosterol-4-carboxylate. 14-Demethyllanosterol + 6 Ferrocytochrome b5 + 3 Oxygen + 6 H+ <=> 4alpha-Methylzymosterol-4-carboxylate + 6 Ferricytochrome b5 + 4 H2O (R07509, EC 1.14.18.9). Catalysed by methylsterol monooxygenase: MSMO1 (100986460).
8. 4alpha-Methylzymosterol-4-carboxylate => 3-Keto-4-methylzymosterol. 4alpha-Methylzymosterol-4-carboxylate + NADP+ <=> 3-Keto-4-methylzymosterol + NADPH + H+ + CO2 (R07494, EC 1.1.1.170). Catalysed by sterol-4alpha-carboxylate 3-dehydrogenase (decarboxylating): NSDHL (100975917).
9. 3-Keto-4-methylzymosterol => 4alpha-Methylzymosterol. 3-Keto-4-methylzymosterol + NADPH + H+ <=> 4alpha-Methylzymosterol + NADP+ (R07495, EC 1.1.1.270). Catalysed by 17beta-estradiol 17-dehydrogenase / 3beta-hydroxysteroid 3-dehydrogenase: 100985156, HSD17B7 (117974256).
10. 4alpha-Methylzymosterol => 4alpha-Carboxy-5alpha-cholesta-8,24-dien-3beta-ol. 4alpha-Methylzymosterol + 6 Ferrocytochrome b5 + 3 Oxygen + 6 H+ <=> 4alpha-Carboxy-5alpha-cholesta-8,24-dien-3beta-ol + 6 Ferricytochrome b5 + 4 H2O (R12403, EC 1.14.18.9). Catalysed by methylsterol monooxygenase: MSMO1.
11. 4alpha-Carboxy-5alpha-cholesta-8,24-dien-3beta-ol => Zymosterone. 4alpha-Carboxy-5alpha-cholesta-8,24-dien-3beta-ol + NADP+ <=> Zymosterone + NADPH + H+ + CO2 (R12404, EC 1.1.1.170). Catalysed by sterol-4alpha-carboxylate 3-dehydrogenase (decarboxylating): NSDHL.
12. Zymosterone => Zymosterol. Zymosterone + NADPH + H+ <=> Zymosterol + NADP+ (R12405, EC 1.1.1.270). Catalysed by 17beta-estradiol 17-dehydrogenase / 3beta-hydroxysteroid 3-dehydrogenase: 100985156, HSD17B7.
13. Zymosterol <=> 5alpha-Cholest-8-en-3beta-ol. Zymosterol + NADPH + H+ <=> 5alpha-Cholest-8-en-3beta-ol + NADP+ (R07498, EC 1.3.1.72). Catalysed by Delta24-sterol reductase: DHCR24 (100972820).
14. 5alpha-Cholest-8-en-3beta-ol => Lathosterol. Lathosterol <=> 5alpha-Cholest-8-en-3beta-ol (R03353, EC 5.3.3.5). Catalysed by cholestenol Delta-isomerase: EBP (100990984).
15. Lathosterol => 7-Dehydrocholesterol. Lathosterol + 2 Ferrocytochrome b5 + Oxygen + 2 H+ <=> 7-Dehydrocholesterol + 2 Ferricytochrome b5 + 2 H2O (R07215, EC 1.14.19.20). Catalysed by Delta7-sterol 5-desaturase: SC5D (100979606).
16. 7-Dehydrocholesterol => Cholesterol. Cholesterol + NAD+ <=> 7-Dehydrocholesterol + NADH + H+ (R01451, EC 1.3.1.21). Catalysed by 7-dehydrocholesterol reductase: DHCR7 (100977099). Alternatively: Cholesterol + NADP+ <=> 7-Dehydrocholesterol + NADPH + H+ (R01456, EC 1.3.1.21). Catalysed by 7-dehydrocholesterol reductase: DHCR7.

[Cholecalciferol biosynthesis (module M00103, complete in this genome)]
1. 7-Dehydrocholesterol => Vitamin D3. 7-Dehydrocholesterol + hn <=> Vitamin D3 (R03311). Non-enzymatic.
2. Vitamin D3 => Calcidiol. Calcidiol + [Oxidized NADPH---hemoprotein reductase] + H2O <=> Vitamin D3 + [Reduced NADPH---hemoprotein reductase] + Oxygen (R03611, EC 1.14.14.24). Catalysed by vitamin D 25-hydroxylase: CYP2R1 (100973299).
3. Calcidiol => Calcitriol. Calcidiol + 2 Reduced adrenal ferredoxin + 2 H+ + Oxygen <=> Calcitriol + Oxidized adrenal ferredoxin + H2O (R03610, EC 1.14.15.18). Catalysed by calcidiol 1-monooxygenase (25-hydroxyvitamin D3 1alpha-hydroxylase): CYP27B1 (100974264).

[Further reactions]
- Obtusifoliol => 4alpha-Methyl-5alpha-ergosta-8,14,24(28)-trien-3beta-ol. Obtusifoliol + 3 [Reduced NADPH---hemoprotein reductase] + 3 Oxygen <=> 4alpha-Methyl-5alpha-ergosta-8,14,24(28)-trien-3beta-ol + Formate + 3 [Oxidized NADPH---hemoprotein reductase] + 4 H2O (R05731, EC 1.14.14.154). Catalysed by sterol 14alpha-demethylase: CYP51A1.
- 4alpha-Methyl-5alpha-ergosta-8,14,24(28)-trien-3beta-ol => 4alpha-Methylfecosterol. 4alpha-Methyl-5alpha-ergosta-8,14,24(28)-trien-3beta-ol + NADPH + H+ <=> 4alpha-Methylfecosterol + NADP+ (R07483, EC 1.3.1.70). Catalysed by Delta14-sterol reductase: TM7SF2.
- 4alpha-Methylfecosterol <=> 24-Methylenelophenol (R07484, EC 5.3.3.5). Catalysed by cholestenol Delta-isomerase: EBP.
- Delta7-Avenasterol => 5-Dehydroavenasterol. Delta7-Avenasterol + 2 Ferrocytochrome b5 + Oxygen + 2 H+ <=> 5-Dehydroavenasterol + 2 Ferricytochrome b5 + 2 H2O (R07486, EC 1.14.19.20). Catalysed by Delta7-sterol 5-desaturase: SC5D.
- 5-Dehydroavenasterol <=> Isofucosterol (R07487, EC 1.3.1.21). Catalysed by 7-dehydrocholesterol reductase: DHCR7.
- Isofucosterol => beta-Sitosterol. Isofucosterol + NADPH + H+ <=> beta-Sitosterol + NADP+ (R07488, EC 1.3.1.-). Catalysed by Delta24-sterol reductase: DHCR24.
- Episterol => 5-Dehydroepisterol. Episterol + 2 Ferrocytochrome b5 + Oxygen + 2 H+ <=> 5-Dehydroepisterol + 2 Ferricytochrome b5 + 2 H2O (R07491, EC 1.14.19.20). Catalysed by Delta7-sterol 5-desaturase: SC5D.
- 5-Dehydroepisterol <=> 24-Methylenecholesterol (R07492, EC 1.3.1.21). Catalysed by 7-dehydrocholesterol reductase: DHCR7.
- 24-Methylenecholesterol => Campesterol. 24-Methylenecholesterol + NADPH + H+ <=> Campesterol + NADP+ (R07493, EC 1.3.1.-). Catalysed by Delta24-sterol reductase: DHCR24.
- Episterol => 5,7,24(28)-Ergostatrienol. Episterol + 2 Ferrocytochrome b5 + Oxygen + 2 H+ <=> 5,7,24(28)-Ergostatrienol + 2 Ferricytochrome b5 + 2 H2O (R07505). Catalysed by Delta7-sterol 5-desaturase: SC5D.
- 24-Methylenecholesterol => 24-epi-Campesterol. 24-Methylenecholesterol + NADPH + H+ <=> 24-epi-Campesterol + NADP+ (R11096, EC 1.3.1.-). Catalysed by Delta24-sterol reductase: DHCR24.
- Lanosterol <=> 24,25-Dihydrolanosterol. Lanosterol + NADPH + H+ <=> 24,25-Dihydrolanosterol + NADP+ (R03689, EC 1.3.1.72). Catalysed by Delta24-sterol reductase: DHCR24.
- Lanosterol => 4,4-Dimethyl-5alpha-cholesta-8,14,24-trien-3beta-ol. Lanosterol + 6 Reduced ferredoxin + 6 H+ + 3 Oxygen <=> 4,4-Dimethyl-5alpha-cholesta-8,14,24-trien-3beta-ol + Formate + 6 Oxidized ferredoxin + 4 H2O (R12323, EC 1.14.15.36). Catalysed by sterol 14alpha-demethylase: CYP51A1.
- 14-Demethyllanosterol <=> 4,4-Dimethyl-5alpha-cholesta-8-en-3beta-ol. 14-Demethyllanosterol + NADPH + H+ <=> 4,4-Dimethyl-5alpha-cholesta-8-en-3beta-ol + NADP+ (R07499, EC 1.3.1.72). Catalysed by Delta24-sterol reductase: DHCR24.
- Zymosterol <=> 5alpha-Cholesta-7,24-dien-3beta-ol (R04804, EC 5.3.3.5). Catalysed by cholestenol Delta-isomerase: EBP.
- 7-Dehydrodesmosterol <=> 7-Dehydrocholesterol. 7-Dehydrodesmosterol + NADPH + H+ <=> 7-Dehydrocholesterol + NADP+ (R07507, EC 1.3.1.72). Catalysed by Delta24-sterol reductase: DHCR24.
- Lathosterol <=> 5alpha-Cholesta-7,24-dien-3beta-ol. Lathosterol + NADP+ <=> 5alpha-Cholesta-7,24-dien-3beta-ol + NADPH + H+ (R05703, EC 1.3.1.72). Catalysed by Delta24-sterol reductase: DHCR24.
- Cholesterol <=> Desmosterol. Cholesterol + NADP+ <=> Desmosterol + H+ + NADPH (R01457, EC 1.3.1.72). Catalysed by Delta24-sterol reductase: DHCR24.
- Cholesterol <=> Cholesterol ester. Acyl-CoA + Cholesterol <=> CoA + Cholesterol ester (R01461, EC 2.3.1.26). Catalysed by sterol O-acyltransferase: SOAT1 (100990991), SOAT2 (100991938).
- Cholesterol ester => Cholesterol. Cholesterol ester + H2O <=> Cholesterol + Fatty acid (R01462, EC 3.1.1.13). Catalysed by lysosomal acid lipase/cholesteryl ester hydrolase: LIPA (100974714); bile salt-stimulated lipase: CEL (100969434).
- Calcidiol => Secalciferol. Calcidiol + 2 Reduced adrenal ferredoxin + 2 H+ + Oxygen <=> Secalciferol + 2 Oxidized adrenal ferredoxin + H2O (R09516, EC 1.14.15.16). Catalysed by vitamin D3 24-hydroxylase: CYP24A1 (100971976).
- Calcitriol => Calcitetrol. Calcitriol + 2 Reduced adrenal ferredoxin + 2 H+ + Oxygen <=> Calcitetrol + 2 Oxidized adrenal ferredoxin + H2O (R09515, EC 1.14.15.16). Catalysed by vitamin D3 24-hydroxylase: CYP24A1.

[Compounds on the reference map, across all species]
Cholesterol; trans,trans-Farnesyl diphosphate; Squalene; (S)-2,3-Epoxysqualene; 7-Dehydrocholesterol; Lathosterol; Calcidiol; Calcitriol; Ergosterol; Lanosterol; beta-Sitosterol; Campesterol; Desmosterol; Cycloartenol; Obtusifoliol; Cycloeucalenol; Cholesterol ester; Presqualene diphosphate; 5alpha-Cholest-8-en-3beta-ol; Fecosterol; 4alpha-Methylzymosterol; 7-Dehydrodesmosterol; 14-Demethyllanosterol; 24,25-Dihydrolanosterol; Zymosterol; 5alpha-Cholesta-7,24-dien-3beta-ol; Ergosta-5,7,22,24(28)-tetraen-3beta-ol; Vitamin D2; Stigmasterol; Vitamin D3; Secalciferol; Brassicasterol; Isofucosterol; 24-Methylidenecycloartanol; 4,4-Dimethyl-5alpha-cholesta-8,14,24-trien-3beta-ol; 4alpha-Methyl-5alpha-ergosta-8,14,24(28)-trien-3beta-ol; 24-Methylenelophenol; 24-Ethylidenelophenol; 4alpha-Methylfecosterol; Episterol; 5-Dehydroepisterol; 24-Methylenecholesterol; Delta7-Avenasterol; 5-Dehydroavenasterol; 4alpha-Methylzymosterol-4-carboxylate; 3-Keto-4-methylzymosterol; 4,4-Dimethyl-5alpha-cholesta-8-en-3beta-ol; Calcitetrol; 24-epi-Campesterol; 4alpha-Carboxy-5alpha-cholesta-8,24-dien-3beta-ol; 3beta-Hydroxy-4beta,14alpha-dimethyl-9beta,19-cyclo-5alpha-ergost-24(24(1))-en-4alpha-carboxylate; 3beta-Hydroxyergosta-7,24(24(1))-dien-4alpha-carboxylate; 4alpha-Carboxy-stigmasta-7,24(24(1))-dien-3beta-ol; Cycloeucalenone; Episterone; Avenastenone; Zymosterone

[Modules complete in this genome]
- Cholecalciferol biosynthesis (M00103)
- Cholesterol biosynthesis, FPP => cholesterol (M00101)

[Related pathways]
- Primary bile acid biosynthesis; Steroid hormone biosynthesis; Terpenoid backbone biosynthesis
